Protein lipoylation via exogenous pathway in Desulfonema ishimotonii

Class: Protein modification. Proteins placed by automatic annotation (unreviewed entries).

Sub-pathway: protein N(6)-(lipoyl)lysine from lipoate
Step 1 of 2: lipoate--protein ligase (EC 6.3.1.20). Genes: DENIS_2548 (A0A401FXA9)
  L-lysyl-[lipoyl-carrier protein] + (R)-lipoate + ATP = N(6)-[(R)-lipoyl]-L-lysyl-[lipoyl-carrier protein] + AMP + diphosphate + H(+) [RHEA:49288]
